Organism: Rhizobium sophorae. Proteins placed by automatic annotation (unreviewed entries).

Sub-pathway: 2,5-dioxopentanoate from D-glucarate
Step 2 of 2: 5-dehydro-4-deoxyglucarate dehydratase (EC 4.2.1.41). Genes: G9X64_14085 (A0A7Y3S5T0), kdgD (G9X64_22660, A0A7Y3S9U1)
  5-dehydro-4-deoxy-D-glucarate + H(+) = 2,5-dioxopentanoate + CO2 + H2O [RHEA:24608]

Pathway: D-glucarate degradation (carbohydrate acid metabolism) in Rhizobium sophorae.
